CUL3: predicted functional interactions
Reactome functional interaction network. Organism: Homo sapiens.

CUL3 has a predicted functional interaction (classifier score) with AFG3L2 (0.93), BACH1 (0.88), BUB1B (0.89), BUB3 (0.92), CAND2 (0.93), CDC34 (0.89), CDC42 (0.89), CDC5L (0.89), CDC7 (0.89), CLTC (0.90), CNOT1 (0.92), COPB1 (0.91), CSNK2A1 (0.91), CSNK2A2 (0.89), CUL1 (0.97), CUL2 (0.89), CUL4A (0.88), CUL5 (0.96), CYFIP1 (0.93), DDX3X (0.90), DHX9 (0.93), DNMT1 (0.91), ELOA (0.89), ELOC (0.96), FAF1 (0.92), FUS (0.91), GMCL2 (0.91), GPI (0.89), HDAC1 (0.91), HDAC6 (0.89), HECTD1 (0.89), HIRA (0.89), HNRNPK (0.92), HNRNPU (0.91), HSPA1A (0.89), HSPA1B (0.89), IGBP1 (0.89), IPP (0.91), IRS1 (0.91), KCTD17 (0.91), KCTD2 (0.91), KCTD5 (0.91), KLHL10 (0.95), KLHL18 (0.91), KLHL24 (0.92), KLHL28 (0.88), KLHL7 (0.91), KLHL8 (0.89), KPNB1 (0.92), MACROH2A1 (0.89), MAD2L1 (0.89), NOLC1 (0.89), NOP2 (0.92), NSFL1C (0.89), NSMCE2 (0.89), PCNA (0.89), PEF1 (0.91), POLE (0.89), PPP1CA (0.89), PPP1CB (0.92), PPP1CC (0.89), PPP2R5C (0.90), PPP6C (0.89), PRDX2 (0.89), PRPF40A (0.90), PSMD9 (0.89), RNF20 (0.91), RNF7 (0.92), RPA1 (0.89), RPS3 (0.89), RPS6 (0.89), SEC24C (0.89), SEPTIN10 (0.89), SIRT1 (0.90), SKP1 (0.93), SLC25A5 (0.89), SMARCA4 (0.89), TOP1 (0.91), TSC1 (0.91), UBA1 (0.89), UBE2D1 (0.89), USP34 (0.88), USP9X (0.91), XPO1 (0.90), ZBTB33 (0.89).